A KEGG organism pathway
Organism: Caldalkalibacillus thermarum (Prokaryotes > Bacteria > Bacilli > Caldalkalibacillus)
Projected from a reference pathway through KEGG orthologs, so not all of it need apply to this organism.
Only part of this genome's gene assignments is listed here.

## Genes
  cysE (HUR95_03090): serine O-acetyltransferase [K00640; EC 2.3.1.30]
  HUR95_00940: undecaprenyl/decaprenyl-phosphate alpha-N-acetylglucosaminyl 1-phosphate transferase [K02851; EC 2.7.8.33, 2.7.8.35]

The pathway described above: Exopolysaccharide biosynthesis - Caldalkalibacillus thermarum
KEGG pathway cthu00543
Class: Metabolism > Glycan biosynthesis and metabolism
